Organism: Segatella copri. Proteins placed by automatic annotation (unreviewed entries).

Sub-pathway: 1,4-dihydroxy-2-naphthoate from chorismate
Step 2 of 7: 2-succinyl-5-enolpyruvyl-6-hydroxy-3-cyclohexene-1-carboxylic-acid synthase (EC 2.2.1.9). Genes: menD (F7D20_01955, A0A6A7W8E7)
  isochorismate + 2-oxoglutarate + H(+) = 5-enolpyruvoyl-6-hydroxy-2-succinyl-cyclohex-3-ene-1-carboxylate + CO2 [RHEA:25593]
Step 6 of 7: 1,4-dihydroxy-2-naphthoyl-CoA synthase (EC 4.1.3.36). Genes: menB (F7D20_01950, A0A6A7W8N6)
  2-succinylbenzoyl-CoA + H(+) = 1,4-dihydroxy-2-naphthoyl-CoA + H2O [RHEA:26562]

Pathway: 1,4-dihydroxy-2-naphthoate biosynthesis (quinol/quinone metabolism) in Segatella copri.
